Organism: Mycobacterium gordonae. Proteins placed by automatic annotation (unreviewed entries).

Member: dTDP-4-dehydrorhamnose 3,5-epimerase (EC 5.1.3.13). Genes: AWC08_18175 (A0A1A6BL79)
  dTDP-4-dehydro-6-deoxy-alpha-D-glucose = dTDP-4-dehydro-beta-L-rhamnose [RHEA:16969]
Other members. Genes: AWC08_00790 (A0A1X1VYH4)

Pathway: dTDP-L-rhamnose biosynthesis (carbohydrate biosynthesis) in Mycobacterium gordonae.
